Chorismate biosynthesis in Candidatus Doolittlea endobia

Class: Metabolic intermediate biosynthesis. Proteins placed by automatic annotation (unreviewed entries).

Sub-pathway: chorismate from D-erythrose 4-phosphate and phosphoenolpyruvate
Step 3 of 7: 3-dehydroquinate dehydratase (EC 4.2.1.10). Genes: aroQ_1 (MHIR_DE00186, A0A143WRX2), aroQ_2 (MHIR_DE00317, A0A143WS20)
  3-dehydroquinate = 3-dehydroshikimate + H2O [RHEA:21096]
Step 5 of 7: shikimate kinase (EC 2.7.1.71). Genes: aroK (MHIR_DE00632, A0A143WT13)
  shikimate + ATP = 3-phosphoshikimate + ADP + H(+) [RHEA:13121]
